Methylomarinovum tepidoasis IN45
================================

Carbohydrate-active enzymes of this genome, by CAZy family (locus or protein name [GenBank protein]).
Taxonomy ID: 2840183
Lineage: cellular organisms; Bacteria; Pseudomonadati; Pseudomonadota; Gammaproteobacteria; Methylococcales; Methylothermaceae; Methylomarinovum
Glycoside Hydrolases (GH) in 19 proteins; GlycosylTransferases (GT) in 43 proteins; Polysaccharide Lyases (PL) in 2 proteins; Carbohydrate-Binding Modules (CBM) in 6 proteins

GH3 (1): MIN45_P0964 [BCX88595.1]
GH8 (1): MIN45_P1064 [BCX88695.1]
GH13 (1): MIN45_P0264 [BCX87897.1]
GH23 (4): MIN45_P0697 [BCX88328.1]; MIN45_P0454 [BCX88087.1]; MIN45_P1769 [BCX89397.1]; MIN45_P1743 [BCX89371.1]
GH23+CBM50+CBM50+CBM50 (1): MIN45_P0569 [BCX88201.1]
GH73 (1): MIN45_P1011 [BCX88642.1]
GH77 (1): MIN45_P1347 [BCX88977.1]
GH103 (1): MIN45_P0438 [BCX88071.1]
GH114 (1): MIN45_P0310 [BCX87943.1]
GH130 (1): MIN45_P0018 [BCX87651.1]
GH140 (1): MIN45_P1722 [BCX89350.1]
GHnc (3): MIN45_P0140 [BCX87773.1]; MIN45_P0151 [BCX87784.1]; MIN45_P0439 [BCX88072.1]
GT2 (15): MIN45_P2074 [BCX89701.1]; MIN45_P2172 [BCX89799.1]; MIN45_P2239 [BCX89865.1]; MIN45_P2167 [BCX89794.1]; MIN45_P2169 [BCX89796.1]; MIN45_P0343 [BCX87976.1]; MIN45_P0338 [BCX87971.1]; MIN45_P1724 [BCX89352.1]; MIN45_P0337 [BCX87970.1]; MIN45_P1535 [BCX89165.1]; MIN45_P0335 [BCX87968.1]; MIN45_P1725 [BCX89353.1]; MIN45_P1720 [BCX89348.1]; MIN45_P1066 [BCX88697.1]; MIN45_P0339 [BCX87972.1]
GT2+GT2 (1): MIN45_P0341 [BCX87974.1]
GT4 (14): MIN45_P2178 [BCX89805.1]; MIN45_P2177 [BCX89804.1]; MIN45_P2166 [BCX89793.1]; MIN45_P2181 [BCX89808.1]; MIN45_P2075 [BCX89702.1]; MIN45_P2008 [BCX89635.1]; MIN45_P0135 [BCX87768.1]; MIN45_P0100 [BCX87733.1]; MIN45_P1086 [BCX88717.1]; MIN45_P0139 [BCX87772.1]; MIN45_P0019 [BCX87652.1]; MIN45_P1723 [BCX89351.1]; MIN45_P0142 [BCX87775.1]; MIN45_P1719 [BCX89347.1]
GT5 (1): MIN45_P1344 [BCX88974.1]
GT26 (1): MIN45_P0134 (fragment) [BCX87767.1]
GT28 (1): MIN45_P0387 [BCX88020.1]
GT35 (3): MIN45_P0746 [BCX88377.1]; MIN45_P0017 [BCX87650.1]; MIN45_P0942 [BCX88573.1]
GT51 (2): MIN45_P2145 [BCX89772.1]; MIN45_P2218 [BCX89845.1]
GT81 (1): MIN45_P0265 [BCX87898.1]
GT119 (2): MIN45_P0437 [BCX88070.1]; MIN45_P0388 [BCX88021.1]
GT121 (1): MIN45_P1359 [BCX88989.1]
GTnc (1): MIN45_P2183 [BCX89810.1]
PL12 (1): MIN45_P0137 [BCX87770.1]
PLnc (1): MIN45_P0113 [BCX87746.1]
CBM48+GH13 (2): MIN45_P1676 [BCX89304.1]; MIN45_P1345 [BCX88975.1]
CBM50 (3): MIN45_P2134 [BCX89761.1]; MIN45_P1398 [BCX89028.1]; MIN45_P0011 [BCX87644.1]